Organism: Branchiibius hedensis. Proteins placed by automatic annotation (unreviewed entries).

Member: phenylacetate--CoA ligase (EC 6.2.1.30). Genes: SAMN04489750_3396 (A0A2Y9A1F0)
  2-phenylacetate + ATP + CoA = phenylacetyl-CoA + AMP + diphosphate [RHEA:20956]

Pathway: phenylacetate degradation (aromatic compound metabolism) in Branchiibius hedensis.
